Organism: Lactuca sativa
Source: MapMan bin assignment (PLAZA 5.0)

Methylase (1):
Lsat_1_v5_gn_7_37861

Methylase (1):
Lsat_1_v5_gn_5_53081

TDRD3-TOP3B reader complex (2):
Lsat_1_v5_gn_5_99240, Lsat_1_v5_gn_2_49140

MapMan bin: Chromatin organisation > post-translational histone modification > histone arginine methylation
Identifier: 12.3.4
Parent bin: Chromatin organisation > post-translational histone modification
Child terms with annotated genes: Chromatin organisation > post-translational histone modification > histone arginine methylation > histone methylase (PRMT1) (1); Chromatin organisation > post-translational histone modification > histone arginine methylation > histone methylase (PRMT4) (1); Chromatin organisation > post-translational histone modification > histone arginine methylation > TDRD3-TOP3B methyl-arginine reader complex (2)
